KBase model GCF_000025865.1: Exchange and demand reactions
Organism: Methanohalophilus mahii DSM 5219
59 reactions.

Boundary reactions, extracellular space, leaves the system: CO2; Gly-Gln; Butyro-betaine; Vitamin B12r; Gly-Tyr; Gly-Phe; ARSENOBETAINE; ala-L-asp-L; BET; Gly-Cys; Gly-Leu; ala-L-glu-L; L-Lysine; Nitrate; Hg2+; gly-glu-L; met-L-ala-L; HYXN; Ala-His; Gly-Met; Taurine; Choline; Cys-Gly; ala-L-Thr-L; crotonobetaine; Fe(III)dicitrate; Ala-Gln; Cd2+; Cbl; L-alanylglycine; Ala-Leu; gly-pro-L; BIOT; L-Glutamate; gly-asp-L; gly-asn-L; Vitamin B12; Pb; Citrate; L-Proline.
Boundary reactions, extracellular space, both ways: Fe2+; Co2+; Zn2+; Mg; Mn2+; Cl-; fe3; D-Glucose; NH3; Na+; Phosphate; Ca2+; K+; O2; H+; H2O; Cu2+; Sulfate.
Boundary reactions, cytosol, leaves the system: Biomass.